# Protein homeostasis > proteolysis

Organism: Brassica napus
Source: MapMan bin assignment (PLAZA 5.0)

Protein homeostasis > proteolysis > cysteine-type peptidase activities (175):
A08p13160, C08p09610, A07p15450, A01p35260, A07p18170, A09p47930, C08p39670, C04p25170, C04p13010, C04p13030, A08p03850, C01p26710, C07p13080, C04p63550, A01p16940, C04p13080, C02p41780, A09p37210, C03p84410, C05p45700, C07p16590, C08p21890, A09p37250, C08p48280, C08p20410,
C04p55180, A08p05450, A01p06310, C03p12890, C02p46700, C01p44740, A09p37200, A06p19350, A02p39910, A09p56700, A07p13890, C01p01900, C03p12980, C08p00070, A05p11570, C01p21220, A02p26280, C03p65660, C07p30990, C04p12980, A01p07650, C03p65670, A01p05340, C08p06710, A08p29200,
C08p30170, A08p21060, A06p45150, A08p23840, A05p41110, C03p77590, A08p22580, C05p22740, C08p38410, C05p27760, A01p00210, A04p16140, C08p23330, C01p44700, A09p39600, A09p13200, C02p59810, A06p46280, A06p00230, C05p35970, A05p21380, A04p19570, A06p18390, A01p34570, BNapus_Darmor_BZH_scaffold_109p00240,
C09p23760, A02p26270, C04p50620, C03p33460, A08p05970, C07p01970, A03p11180, C07p58010, C09p52990, C01p17510, C01p03560, A06p48080, A09p55820, C03p79530, A04p26170, C08p24350, C08p04040, C06p29440, C03p88650, A05p28770, A02p29430, C01p44750, A07p45000, C06p10330, C07p22760,
A08p21020, A01p21360, A01p14240, A03p50480, C07p29190, A10p17590, A09p01170, C06p53790, A08p37710, C07p48800, C01p21200, C04p07370, A07p26810, A09p37310, C06p01650, C01p31010, A10p06660, A05p11890, C08p26260, A09p05970, C01p18480, A09p55430, C07p12700, C01p06950, C03p32720,
A06p28150, C09p01250, C08p38820, A01p35250, A01p14800, C05p19400, C07p42660, C05p07960, C04p13060, C08p05990, A03p53910, A07p10960, A05p30210, C03p84490, A05p30220, C07p47730, C07p20440, A09p37260, A09p18930, C09p15690, C01p08340, C01p05760, C02p43700, A01p01730, C01p31020,
A09p56690, A09p37330, A03p59950, C04p03330, A08p19180, C07p52320, A09p41190, A06p06560, C08p39660, C04p28990, A09p58240, A01p16920, C05p27780, A08p19190, C08p09590, C03p88660, A03p27740, A01p03210, A01p24820, C05p60290, C04p29000, C05p27820, A06p35920, A03p49660, C05p44180

Protein homeostasis > proteolysis > serine-type peptidase activities (455):
A01p02560, A01p07170, A01p07180, A01p07360, A01p07370, A01p08090, A01p10280, A01p12120, A01p12270, A01p14380, A01p20270, A01p20290, A01p22500, A01p24310, A01p25180, A01p29920, A01p36730, A01p37080, A01p39580, A01p41880, A02p00050, A02p00070, A02p01260, A02p03690, A02p06840,
A02p07480, A02p10360, A02p15260, A02p19950, A02p22920, A02p26520, A02p31620, A02p33290, A02p38980, A02p39610, A02p41100, A03p03170, A03p03700, A03p07890, A03p09570, A03p11000, A03p11860, A03p15180, A03p16380, A03p16460, A03p19020, A03p27060, A03p27310, A03p36530, A03p37490,
A03p37510, A03p37520, A03p37530, A03p38700, A03p44250, A03p44880, A03p48600, A03p50270, A03p52520, A03p52730, A03p52740, A03p52830, A03p55940, A03p56620, A03p59380, A03p60350, A03p63200, A03p64110, A03p67860, A04p05880, A04p09060, A04p10370, A04p11460, A04p12530, A04p12590,
A04p13100, A04p13110, A04p15720, A04p17550, A04p18570, A04p20150, A04p20640, A04p21200, A04p22890, A04p27240, A04p27250, A04p35140, A05p00520, A05p02070, A05p12010, A05p18890, A05p32220, A05p35120, A05p35380, A05p38720, A05p38750, A05p40290, A05p40310, A05p43840, A05p44950,
A06p01740, A06p02720, A06p02730, A06p06270, A06p07780, A06p08940, A06p09220, A06p11020, A06p14680, A06p14770, A06p15850, A06p16300, A06p18880, A06p20690, A06p21640, A06p26370, A06p26540, A06p32630, A06p37080, A06p37390, A06p40790, A06p43150, A06p44410, A06p45340, A06p46620,
A06p47120, A07p01580, A07p06360, A07p06980, A07p09690, A07p09710, A07p15910, A07p16530, A07p16590, A07p19460, A07p19740, A07p29860, A07p31170, A07p31880, A07p32910, A07p33230, A07p33240, A07p39280, A07p39290, A07p39860, A07p40020, A07p43140, A08p03440, A08p07470, A08p08240,
A08p08900, A08p18040, A08p19070, A08p25890, A08p26860, A08p33250, A08p33680, A08p34810, A08p37650, A09p03740, A09p09390, A09p09400, A09p09410, A09p10330, A09p11700, A09p12280, A09p13470, A09p15670, A09p21850, A09p27060, A09p28830, A09p31890, A09p32870, A09p33400, A09p33430,
A09p34120, A09p34900, A09p35620, A09p35820, A09p37740, A09p37950, A09p44550, A09p46750, A09p49580, A09p51030, A09p51790, A09p55470, A09p56650, A09p57210, A09p59780, A09p61650, A09p63870, A09p64380, A10p00180, A10p01290, A10p02570, A10p09610, A10p10860, A10p11090, A10p12000,
A10p15480, A10p16330, A10p16370, A10p18070, A10p22580, A10p27730, A10p28420, A10p28430, A10p29010, A10p29020, BNapus_Darmor_BZH_scaffold_113p00150, BNapus_Darmor_BZH_scaffold_113p00160, BNapus_Darmor_BZH_scaffold_162p00130, BNapus_Darmor_BZH_scaffold_38p00210, BNapus_Darmor_BZH_scaffold_38p00300, BNapus_Darmor_BZH_scaffold_38p00310, BNapus_Darmor_BZH_scaffold_38p00320, BNapus_Darmor_BZH_scaffold_78p00120, BNapus_Darmor_BZH_scaffold_97p00010, C01p02740, C01p07930, C01p08110, C01p08120, C01p09060, C01p12230,
C01p14430, C01p14680, C01p17690, C01p20880, C01p25420, C01p28030, C01p31380, C01p37810, C01p46630, C01p47050, C01p50520, C01p53080, C01p53100, C02p01180, C02p03960, C02p03970, C02p05470, C02p08510, C02p11330, C02p11340, C02p11350, C02p11420, C02p12130, C02p13040, C02p13060,
C02p18440, C02p21520, C02p25100, C02p32610, C02p35990, C02p42210, C02p48960, C02p51220, C02p58570, C02p59390, C02p60960, C02p64550, C03p03590, C03p04190, C03p09090, C03p11140, C03p12370, C03p12550, C03p12640, C03p12660, C03p13930, C03p17710, C03p17800, C03p19260, C03p19350,
C03p22200, C03p32470, C03p32840, C03p44130, C03p45500, C03p46830, C03p54680, C03p55760, C03p59900, C03p69640, C03p71010, C03p73090, C03p74750, C03p87150, C03p88550, C03p89410, C04p00470, C04p00490, C04p00510, C04p02460, C04p03070, C04p15590, C04p21910, C04p21920, C04p24010,
C04p28400, C04p38790, C04p42920, C04p43880, C04p45150, C04p46270, C04p46300, C04p46310, C04p46850, C04p46860, C04p50020, C04p52310, C04p53830, C04p55840, C04p55860, C04p56420, C04p57030, C04p64750, C04p64760, C04p72760, C05p00220, C05p01290, C05p02370, C05p07120, C05p09370,
C05p10550, C05p10790, C05p13070, C05p13150, C05p16860, C05p16920, C05p18170, C05p18680, C05p26810, C05p27200, C05p29660, C05p29790, C05p31450, C05p32410, C05p34170, C05p48760, C05p53090, C05p53570, C05p57600, C05p57610, C05p57760, C05p59370, C05p59390, C05p63430, C06p06250,
C06p06260, C06p06270, C06p08000, C06p11060, C06p12450, C06p14140, C06p18160, C06p34080, C06p34090, C06p34100, C06p36210, C06p37450, C06p39130, C06p39550, C06p39560, C06p39920, C06p47440, C06p47500, C06p48090, C06p48280, C06p48290, C06p51790, C07p01360, C07p03260, C07p09500,
C07p10610, C07p14930, C07p23200, C07p24230, C07p24290, C07p24340, C07p27400, C07p28500, C07p30680, C07p31900, C07p33850, C07p37120, C07p40960, C07p41360, C07p46720, C07p48450, C07p48510, C07p50960, C07p51160, C07p51170, C07p51270, C07p54250, C07p54820, C07p57410, C07p58060,
C07p58230, C07p60840, C07p61590, C08p00110, C08p09210, C08p12450, C08p14100, C08p14940, C08p23840, C08p28940, C08p29080, C08p31960, C08p32020, C08p33850, C08p34520, C08p38460, C08p39600, C08p40220, C08p43200, C08p45230, C08p47410, C08p48970, C08p49060, C09p00230, C09p03150,
C09p06210, C09p11020, C09p11040, C09p11050, C09p11090, C09p12260, C09p13760, C09p14510, C09p15970, C09p18900, C09p28010, C09p30280, C09p34390, C09p36630, C09p39740, C09p41180, C09p43200, C09p43590, C09p45160, C09p51380, C09p51430, C09p53620, C09p60490, C09p67830, C09p67840,
C09p68680, C09p68690, C09p69370, C09p69380, C09p75520

Protein homeostasis > proteolysis > aspartic-type peptidase activities (237):
A01p02850, A01p04780, A01p08080, A01p20840, A01p24330, A01p31350, A01p35920, A01p41580, A01p41590, A02p00640, A02p00650, A02p05210, A02p05220, A02p05230, A02p05240, A02p34000, A03p03070, A03p05520, A03p05540, A03p09030, A03p09360, A03p19590, A03p30020, A03p31210, A03p37770,
A03p40670, A03p41870, A03p45900, A03p48250, A03p48920, A03p53230, A03p67560, A04p00900, A04p05420, A04p06880, A04p10140, A04p10690, A04p18300, A04p21410, A04p21420, A04p21580, A04p27030, A04p30330, A05p03480, A05p06690, A05p09210, A05p10080, A05p14620, A05p16330, A05p20800,
A05p29080, A05p31160, A05p36770, A05p36780, A05p44360, A05p44930, A06p18420, A06p22920, A06p33610, A06p35590, A06p42590, A06p43270, A06p48050, A07p03220, A07p12650, A07p19050, A07p24470, A07p25780, A07p26980, A07p42930, A07p44730, A08p09470, A08p10060, A08p10070, A08p27020,
A08p33150, A08p34370, A08p35280, A08p37410, A08p37420, A09p04500, A09p18890, A09p21580, A09p24220, A09p26340, A09p34790, A09p43160, A09p44400, A09p44420, A09p47360, A09p48550, A09p53950, A09p64240, A09p65960, A09p67270, A09p68330, A10p00620, A10p07610, A10p13560, A10p18170,
A10p20500, A10p20550, A10p20570, A10p20580, A10p20590, A10p26810, A10p26820, A10p26840, A10p26860, A10p27430, A10p28820, BNapus_Darmor_BZH_scaffold_122p00210, BNapus_Darmor_BZH_scaffold_149p00230, BNapus_Darmor_BZH_scaffold_38p00340, BNapus_Darmor_BZH_scaffold_38p00850, BNapus_Darmor_BZH_scaffold_38p00860, BNapus_Darmor_BZH_scaffold_99p00240, C01p03160, C01p05190, C01p09050, C01p26170, C01p30260, C01p39940, C01p45720, C01p50940,
C01p52470, C02p00380, C02p04640, C02p04650, C02p10290, C02p10300, C02p10310, C02p10360, C02p11320, C02p17410, C02p52320, C02p61410, C03p03460, C03p06450, C03p06470, C03p06500, C03p06510, C03p10810, C03p10890, C03p22850, C03p36280, C03p42480, C03p45840, C03p49460, C03p58730,
C03p63380, C03p63550, C03p68300, C03p72870, C03p91230, C04p04060, C04p07820, C04p11400, C04p12450, C04p24740, C04p28270, C04p31070, C04p38100, C04p40500, C04p43620, C04p44400, C04p53420, C04p53530, C04p57370, C04p57380, C04p57390, C04p57670, C04p64440, C04p67510, C05p00650,
C05p04000, C05p26870, C05p26880, C05p27610, C05p30700, C05p35270, C05p44500, C05p47170, C05p55210, C05p55220, C06p00540, C06p17640, C06p25870, C06p28000, C06p29650, C06p51550, C06p53550, C07p05510, C07p18780, C07p33700, C07p34560, C07p42950, C07p46280, C07p47010, C08p00490,
C08p00500, C08p03550, C08p07800, C08p13160, C08p15020, C08p25140, C08p26620, C08p26630, C08p29590, C08p30850, C08p47850, C08p50110, C08p51560, C08p52890, C08p52990, C09p04810, C09p23670, C09p27520, C09p31100, C09p33500, C09p53780, C09p57120, C09p57140, C09p57170, C09p57210,
C09p57270, C09p57280, C09p65950, C09p65980, C09p66010, C09p66020, C09p66030, C09p67440, C09p67490, C09p69160, C09p75510, C09p75880

Protein homeostasis > proteolysis > threonine-type peptidase activities (23):
- C07p56730
- C03p78060
- C01p10330
- C07p63040
- A01p00520
- C07p63050
- A06p48380
- A01p08810
- C07p56770
- C03p78070
- A08p23470
- C09p04760
- A09p04420
- C07p56740
- A03p58800
- C01p00670
- A03p58820
- C09p04730
- A01p00540
- A09p04440
- C07p63030
- C02p26960
- C07p56760

Protein homeostasis > proteolysis > metallopeptidase activities (171):
A01p01880, A01p05110, A01p07270, A01p20770, A01p21720, A02p00550, A02p02010, A02p11240, A02p17260, A02p38070, A02p38190, A03p04640, A03p08150, A03p13270, A03p16120, A03p24710, A03p27810, A03p31980, A03p50070, A04p01940, A04p03100, A04p05100, A04p13770, A04p18430, A04p20240,
A04p22090, A05p02530, A05p05130, A05p05230, A05p14690, A05p19370, A05p44230, A06p02230, A06p04610, A06p20470, A06p21950, A06p32460, A06p41320, A06p41480, A06p42550, A06p48280, A07p19490, A07p20530, A07p24930, A07p31210, A07p32460, A07p32560, A07p33970, A07p34200, A07p34230,
A07p36660, A08p17780, A08p22530, A08p32380, A08p35850, A08p35980, A09p00040, A09p03340, A09p17810, A09p19570, A09p40750, A09p47650, A09p50340, A09p52330, A09p55370, A09p56460, A09p63180, A09p66370, A10p05100, A10p05450, A10p07540, A10p09590, A10p10680, A10p11430, A10p14020,
A10p14070, A10p15460, A10p19980, A10p19990, A10p23630, A10p24750, A10p31450, BNapus_Darmor_BZH_scaffold_38p02160, C01p02040, C01p05590, C01p08030, C01p26000, C01p27080, C01p47850, C02p04530, C02p06220, C02p18600, C02p28900, C02p57350, C03p05320, C03p15540, C03p18990, C03p29450, C03p33540, C03p39000,
C03p60130, C03p71290, C03p79670, C03p86830, C04p02990, C04p05980, C04p06150, C04p06160, C04p19540, C04p21870, C04p25260, C04p25390, C04p29680, C04p32790, C04p34960, C04p37600, C04p37790, C04p47560, C04p49990, C04p53710, C04p55950, C04p58190, C05p04690, C05p05030, C05p23260,
C06p00610, C06p02710, C06p07060, C06p13310, C06p19380, C06p24520, C06p24530, C06p26500, C06p26870, C06p36260, C06p38530, C06p38700, C06p42330, C06p42370, C06p42880, C06p44060, C07p34620, C07p36170, C07p36320, C07p48120, C08p02580, C08p02730, C08p16050, C08p29860, C08p33010,
C08p34990, C08p38290, C08p39440, C08p46540, C08p46630, C08p50940, C09p00660, C09p03550, C09p22160, C09p24930, C09p41150, C09p42970, C09p44290, C09p48250, C09p48300, C09p51030, C09p56420, C09p61890, C09p63580, C09p72140, C09p76010

Protein homeostasis > proteolysis > protease inhibitor activities (150):
A01p20930 A01p20940 A01p20960 A01p21740 A01p29080 A02p01400 A02p17860 A02p17890 A02p17920 A02p18600 A02p18610 A02p18640 A02p18650 A02p18660 A02p18680 A02p31410 A03p02150 A03p15980 A03p19570 A03p23010 A03p42880 A03p42900 A03p49900 A04p14760 A04p24620
A04p26970 A04p26980 A04p29640 A04p29650 A04p31240 A05p10150 A05p13560 A05p21740 A05p36980 A06p13920 A06p33220 A06p44980 A06p46700 A06p47800 A07p11180 A07p29870 A07p38410 A07p39210 A07p39220 A07p39230 A07p39240 A07p39270 A07p39300 A08p12510 A08p30680
A08p31540 A09p14090 A09p14850 A09p15120 A09p15130 A09p15140 A09p17870 A09p23090 A09p24850 A09p24860 A09p37570 A09p37590 A09p43110 A10p06230 A10p25210 A10p25660 C01p26260 C01p26270 C01p30320 C01p36800 C01p37070 C01p52750 C02p05640 C02p29730 C02p29750
C02p29770 C02p30760 C02p30780 C02p30820 C02p30890 C02p30930 C02p30960 C02p30970 C02p31000 C02p48750 C03p02460 C03p18800 C03p21040 C03p22810 C03p22820 C03p25690 C03p27300 C03p59230 C04p12540 C04p26090 C04p26100 C04p29440 C04p48670 C04p61510 C04p64370
C04p64390 C04p66930 C04p66940 C04p68610 C04p68630 C05p16240 C05p27460 C05p27470 C05p55420 C06p02090 C06p34110 C06p34120 C06p45230 C06p46430 C06p46460 C06p46520 C06p46530 C06p46540 C06p47400 C06p47420 C06p47430 C06p47450 C06p47480 C06p47490 C06p47530
C07p16850 C07p28310 C07p31200 C08p18230 C08p25020 C08p25030 C08p25040 C08p25080 C08p25090 C09p05270 C09p16980 C09p17130 C09p18220 C09p18230 C09p18250 C09p18260 C09p18290 C09p18300 C09p18340 C09p22220 C09p29840 C09p31850 C09p31910 C09p64140 C09p64730

Identifier: 19.4
Parent bin: Protein homeostasis
Child terms with annotated genes: Protein homeostasis > proteolysis > cysteine-type peptidase activities (175); Protein homeostasis > proteolysis > serine-type peptidase activities (455); Protein homeostasis > proteolysis > aspartic-type peptidase activities (237); Protein homeostasis > proteolysis > threonine-type peptidase activities (23); Protein homeostasis > proteolysis > metallopeptidase activities (171); Protein homeostasis > proteolysis > protease inhibitor activities (150)
